Pathway: Biosynthesis of various plant secondary metabolites - Shewanella vesiculosa
KEGG pathway svm00999
Organism: Shewanella vesiculosa (Prokaryotes > Bacteria > other Gammaproteobacteria > Shewanella)
Derived from the reference map by orthology, which does not show that the pathway is active here.
Class: Metabolism > Biosynthesis of other secondary metabolites

[Reactions]
- L-Methionine => S-Adenosyl-L-methionine. Orthophosphate + Diphosphate + S-Adenosyl-L-methionine <=> ATP + L-Methionine + H2O (R00177, EC 2.5.1.6). Catalysed by S-adenosylmethionine synthetase: KDH10_003860.
- cis-beta-D-Glucosyl-2-hydroxycinnamate => cis-2-Hydroxycinnamate. cis-beta-D-Glucosyl-2-hydroxycinnamate + H2O <=> cis-2-Hydroxycinnamate + D-Glucose (R04998, EC 3.2.1.21). Catalysed by beta-glucosidase: KDH10_001565; beta-glucosidase: KDH10_001556.
- 3-Dehydroshikimate => 3,5-Dehydroshikimate. 3-Dehydroshikimate + NADP+ <=> 3,5-Dehydroshikimate + NADPH + H+ (R12885, EC 1.1.1.25). Catalysed by shikimate dehydrogenase: aroE (KDH10_003017).

[Compounds on the reference map, across all species]
S-Adenosyl-L-methionine; Acetyl-CoA; Oxaloacetate; L-Aspartate; L-Methionine; Phosphoenolpyruvate; L-Tryptophan; L-Phenylalanine; L-Tyrosine; Malonyl-CoA; Anthranilate; Agmatine; p-Coumaroyl-CoA; Chorismate; Prephenate; Caffeoyl-CoA; Geranylgeranyl diphosphate; Feruloyl-CoA; trans-Cinnamate; trans,trans-Farnesyl diphosphate; Indole; Shikimate; Coniferyl alcohol; Squalene; Bergaptol; Xanthotoxol; (S)-2,3-Epoxysqualene; 1-O-Galloyl-beta-D-glucose; 3-(2-Hydroxyphenyl)propanoate; Gallate; Scopolin; Bergapten; Scopoletin; trans-2-Hydroxycinnamate; Xanthotoxin; Isopimpinellin; Dihydrocoumarin; 3-Dehydroshikimate; 5-Hydroxyxanthotoxin; Indoleglycerol phosphate; p-Coumaroylagmatine; Pentagalloylglucose; DIMBOA-glucoside; trans-beta-D-Glucosyl-2-hydroxycinnamate; Nicotianamine; (+)-Pinoresinol; cis-2-Hydroxycinnamate; cis-beta-D-Glucosyl-2-hydroxycinnamate; Coumarin; Zeaxanthin; Dronabinol; Cannabidiol; Gramine; Hordatine A; Hordatine B; Crocetin; Crocin; beta-Amyrin; Echinocystic acid; Ginsenoside Rg1; Quillaic acid; Angelicin; Esculetin; Fraxetin; Marmesin; Psoralen; Scoparone; Umbelliferone; Deoxypodophyllotoxin; Dihydroanhydropodorhizol; Lariciresinol; Matairesinol; Cannabidiolic acid; Podophyllotoxin; 3-Hydroxyindolin-2-one; Indolin-2-one; 2'-Deoxymugineic acid; 3''-Deamino-3''-oxonicotianamine; Mugineic acid; 3-Epihydroxymugineic acid; 3-Epihydroxy-2'-deoxymugineic acid; HBOA; DIBOA; DIBOA-glucoside; Picrocrocin; Safranal; Oleanolic acid; trans-Crocetin (beta-D-glucosyl) (beta-D-gentibiosyl) ester; TRIBOA-glucoside; Isoscopoletin; Osthenol; Demethylsuberosin; Secoisolariciresinol; Feruloylagmatine; (+)-Columbianetin; Crocetin dialdehyde; (3S)-3-Hydroxycyclocitral; Dammarenediol-II; beta-D-Glucosyl crocetin; Bis(beta-D-glucosyl) crocetin; beta-D-Gentiobiosyl crocetin; Cannabigerolate; 3,5,7-Trioxododecanoyl-CoA; 2,4-Dihydroxy-6-pentylbenzoate; (-)-Lariciresinol; (-)-Pinoresinol; (+)-Secoisolariciresinol; Ginsenoside Rb1; Protopanaxadiol; Protopanaxatriol; Ginsenoside Rd; Ginsenoside Rg3; Ginsenoside F2; Ginsenoside F1; beta-Citraurin; Bursehernin; (-)-5'-Demethylyatein; Pluviatolide; 6-Hydroxyferuloyl-CoA; 3-(Aminomethyl)indole; (1H-Indol-3-yl)-N-methylmethanamine; Delta9-Tetrahydrocannabinolate; Sideretin; 2,4-Dihydroxycinnamoyl-CoA; Ginsenoside C-K; (20S)-Ginsenoside Rh2; Ginsenoside Rh1; Bergamottin; Epoxybergamottin; 6',7'-Dihydroxybergamottin; 3,5-Dehydroshikimate; 5,8-Dihydroxypsoralen; 8-Hydroxybergapten; 6,7,8-Trihydroxycoumarin; Quillaic acid 3-O-beta-D-glucuronide; Quillaic acid 3-O-beta-D-galactosyl-1,2-beta-D-glucuronide; Quillaic acid 3-O-beta-D-xylosyl-1,3-(beta-D-galactosyl-1,2)-beta-D-glucuronide; Quillaic acid 3-O-alpha-L-rhamnosyl-1,3-(beta-D-galactosyl-1,2)-beta-D-glucuronide; Quillaic acid 3-O-beta-D-xylosyl-1,3-(beta-D-galactosyl-1,2)-beta-D-glucuronide-28-O-beta-D-fucoside; Quillaic acid 3-O-alpha-L-rhamnosyl-1,3-(beta-D-galactosyl-1,2)-beta-D-glucuronide-28-O-beta-D-fucoside; Quillaic acid 3-O-beta-D-xylosyl-1,3-(beta-D-galactosyl-1,2)-beta-D-glucuronide-28-O-alpha-L-rhamnosyl-1,2-beta-D-fucoside; Quillaic acid 3-O-alpha-L-rhamnosyl-1,3-(beta-D-galactosyl-1,2)-beta-D-glucuronide-28-O-alpha-L-rhamnosyl-1,2-beta-D-fucoside; Quillaic acid 3-O-beta-D-xylosyl-1,3-(beta-D-galactosyl-1,2)-beta-D-glucuronide-28-O-beta-D-xylosyl-1,4-alpha-L-rhamnosyl-1,2-beta-D-fucoside; Quillaic acid 3-O-alpha-L-rhamnosyl-1,3-(beta-D-galactosyl-1,2)-beta-D-glucuronide-28-O-beta-D-xylosyl-1,4-alpha-L-rhamnosyl-1,2-beta-D-fucoside; Quillaic acid 3-O-beta-D-xylosyl-1,3-(beta-D-galactosyl-1,2)-beta-D-glucuronide-28-O-beta-D-xylosyl-1,3-beta-D-xylosyl-1,4-alpha-L-rhamnosyl-1,2-beta-D-fucoside; Quillaic acid 3-O-alpha-L-rhamnosyl-1,3-(beta-D-galactosyl-1,2)-beta-D-glucuronide-28-O-beta-D-xylosyl-1,3-beta-D-xylosyl-1,4-alpha-L-rhamnosyl-1,2-beta-D-fucoside; Quillaic acid 3-O-beta-D-xylosyl-1,3-(beta-D-galactosyl-1,2)-beta-D-glucuronide-28-O-beta-D-apiosyl-1,3-beta-D-xylosyl-1,4-alpha-L-rhamnosyl-1,2-beta-D-fucoside; Quillaic acid 3-O-alpha-L-rhamnosyl-1,3-(beta-D-galactosyl-1,2)-beta-D-glucuronide-28-O-beta-D-apiosyl-1,3-beta-D-xylosyl-1,4-alpha-L-rhamnosyl-1,2-beta-D-fucoside; Quillaic acid 3-O-beta-D-xylosyl-1,3-(beta-D-galactosyl-1,2)-beta-D-glucuronide 28-O-beta-D-apiosyl-1,3-beta-D-xylosyl-1,4-(beta-D-glucosyl-1,3)-alpha-L-rhamnosyl-1,2-(alpha-L-rhamnosyl-1,3)-4-O-acetyl-beta-D-fucoside

[Related pathways]
- Glycolysis / Gluconeogenesis; Citrate cycle (TCA cycle); Cysteine and methionine metabolism; Phenylalanine, tyrosine and tryptophan biosynthesis; Terpenoid backbone biosynthesis
